Pentose phosphate pathway in Polymorphum gilvum SL003B 26A1
Subsystem of EMBL GEMs Polymorphum gilvum SL003B 26A1, a genome-scale metabolic model of Polymorphum gilvum SL003B 26A1. It holds 10 reactions and 10 genes.
The model file names no subsystems; reactions are grouped by the subsystem or pathway that their identifiers have in BiGG, VMH, KEGG or MetaCyc, so a group may be only a fragment of its pathway.

1. 2-dehydro-3-deoxy-phosphogluconate aldolase (EDA), EC 4.1.2.55
   2-Dehydro-3-deoxy-D-gluconate 6-phosphate -> Glyceraldehyde 3-phosphate + Pyruvate  (cytosol)
   Genes: WP_013652201.1

2. Transaldolase (TALA), EC 2.2.1.2
   Glyceraldehyde 3-phosphate + Sedoheptulose 7-phosphate <-> D-Erythrose 4-phosphate + D-Fructose 6-phosphate  (cytosol)
   Genes: WP_013654935.1

3. Sedoheptulose 1,7-bisphosphate D-glyceraldehyde-3-phosphate-lyase (FBA3), EC 4.1.2.13
   Sedoheptulose 1,7-bisphosphate <-> Dihydroxyacetone phosphate + D-Erythrose 4-phosphate  (cytosol)
   Genes: WP_013651736.1

4. Transketolase (TKT2), EC 2.2.1.1
   D-Erythrose 4-phosphate + D-Xylulose 5-phosphate <-> D-Fructose 6-phosphate + Glyceraldehyde 3-phosphate  (cytosol)
   Genes: WP_013651656.1 or WP_013651737.1 or (WP_013653188.1 and WP_013653189.1)

5. Transketolase (TKT1), EC 2.2.1.1
   Alpha-D-Ribose 5-phosphate + D-Xylulose 5-phosphate <-> Glyceraldehyde 3-phosphate + Sedoheptulose 7-phosphate  (cytosol)
   Genes: WP_013651656.1 or WP_013651737.1 or (WP_013653188.1 and WP_013653189.1)

6. Glucose 6-phosphate dehydrogenase (G6PDH2r), EC 1.1.1.49
   D-Glucose 6-phosphate + NADP+ <-> 6-phospho-D-glucono-1,5-lactone + H+ + NADPH  (cytosol)
   Genes: WP_013652202.1

7. Glucose 6 phosphate isomerase (G6PI), EC 5.3.1.9
   D-Glucose 6-phosphate <-> Beta D glucose 6 phosphate  (cytosol)

8. Beta-D-Glucose-6-phosphate NADP+ 1-oxoreductase (G6PBDH), EC 1.1.1.49
   NADP+ + Beta D glucose 6 phosphate -> 6-phospho-D-glucono-1,5-lactone + H+ + NADPH  (cytosol)
   Genes: WP_013652202.1

9. Ribose-5-phosphate isomerase (RPI), EC 5.3.1.6
   Alpha-D-Ribose 5-phosphate <-> D-Ribulose 5-phosphate  (cytosol)
   Genes: WP_013653494.1

10. Ribulose 5-phosphate 3-epimerase (RPE), EC 5.1.3.1
   D-Ribulose 5-phosphate <-> D-Xylulose 5-phosphate  (cytosol)
   Genes: WP_013651732.1